EMBL GEMs Deinococcus gobiensis I 0: Galactose metabolism
Organism: Deinococcus gobiensis I 0
3 reactions and 2 genes.
The model file names no subsystems; reactions are grouped by the subsystem or pathway that their identifiers have in BiGG, VMH, KEGG or MetaCyc, so a group may be only a fragment of its pathway.

1. 6-phospho-beta-galactosidase
   H2O + Lactose-6-phosphate -> D-Glucose + D-Galactose 6-phosphate  (cytosol)
   Genes: WP_014695685.1

2. Galactose-6-phosphate isomerase
   D-Galactose 6-phosphate <-> D-Tagatose 6-phosphate  (cytosol)

3. Galactose 1 phosphate uridylyltransferase, EC 2.7.7.64
   Alpha-D-Galactose 1-phosphate + H+ + UTP <-> Diphosphate + UDPgalactose  (cytosol)
   Genes: WP_043801478.1

Genes: WP_014695685.1, WP_043801478.1